AMP biosynthesis via salvage pathway in Mycolicibacterium pulveris

Class: Purine metabolism. Proteins placed by automatic annotation (unreviewed entries).

Sub-pathway: AMP from ADP
Step 1 of 1: adenylate kinase (EC 2.7.4.3). Genes: adk (MPUL_11170, A0A7I7UH01)
  AMP + ATP = 2 ADP [RHEA:12973]

Sub-pathway: AMP from adenine
Step 1 of 1: adenine phosphoribosyltransferase (EC 2.4.2.7). Genes: apt (MPUL_52910, A0A7I7UTE7)
  AMP + diphosphate = 5-phospho-alpha-D-ribose 1-diphosphate + adenine [RHEA:16609]
